inosine-5'-phosphate biosynthesis II

Organism: Dianthus caryophyllus
Source: CarnationCyc enzyme list, placed on PMN pathways by enzyme name (computationally predicted pathway/genome database)

Identifier: PWY-6124
Synonyms: IMP biosynthesis II
Pathway class: Inosine-5'-phosphate Biosynthesis
Part of: superpathway of purine nucleotides de novo biosynthesis I
Linked pathways: 5-amino-1-(5-phospho-β-D-ribosyl)imidazole -> 5-Aminoimidazole Ribonucleotide Biosynthesis
Evidence in the reference record: computational

Summary (from the reference record of this pathway):
Summary from MetaCyc: De novo biosynthesis of purines starts with the synthesis of IMP, which can be converted to all other purines. In the bacterium Escherichia coli IMP is synthesized from 5-amino-1-(5-phospho-β-D-ribosyl)imidazole in 6 steps (see inosine-5'-phosphate biosynthesis I). In eukaryotes the pathway consists of only 5 steps. The difference is in the first two steps, which are replaced in eukaryotes with a single reaction. The first 3 steps of this pathway are catalyzed in the yeast Saccharomyces cerevisiae by individual enzymes, while the last two steps are catalyzed by a single multifunctional enzyme|. Saccharomyces cerevisiae possesses two isozymes of the multifunctional enzyme, encoded by the ADE16 and ADE17 genes. While these isozymes are indistinguishable with respect to activity, cellular location and subunit structure, they do differ in expression levels, and Ade17 is the major isozyme, accounting for approximately 90% activity[PMID 10877846, 9143321].

Steps:
1. 5-amino-1-(5-phospho-β-D-ribosyl)imidazole + CO2 <=> 2 H+ + 5-amino-1-(5-phospho-D-ribosyl)imidazole-4-carboxylate (EC 4.1.1.21; AIRCARBOXY-RXN)
   enzyme: phosphoribosylaminoimidazole carboxylase, encoded by DCA53206
2. ATP + 5-amino-1-(5-phospho-D-ribosyl)imidazole-4-carboxylate + L-aspartate => H+ + ADP + phosphate + 5'-phosphoribosyl-4-(N-succinocarboxamide)-5-aminoimidazole (EC 6.3.2.6; SAICARSYN-RXN)
   enzyme: phosphoribosylaminoimidazole-succinocarboxamide synthase, encoded by DCA52716, DCA52718
3. 5'-phosphoribosyl-4-(N-succinocarboxamide)-5-aminoimidazole => fumarate + 5-amino-1-(5-phospho-D-ribosyl)imidazole-4-carboxamide (EC 4.3.2.2; AICARSYN-RXN)
   enzyme: 5'-phosphoribosyl-4-(N-succinocarboxamide)-5-aminoimidazole lyase, encoded by DCA56447
4. an N10-formyltetrahydrofolate + 5-amino-1-(5-phospho-D-ribosyl)imidazole-4-carboxamide => a tetrahydrofolate + 5-formamido-1-(5-phospho-D-ribosyl)-imidazole-4-carboxamide (EC 2.1.2.3; AICARTRANSFORM-RXN)
   enzyme: AICAR transformylase, encoded by DCA6866, DCA3273, DCA41512, DCA16435
5. 5-formamido-1-(5-phospho-D-ribosyl)-imidazole-4-carboxamide => IMP + H2O (EC 3.5.4.10; IMPCYCLOHYDROLASE-RXN)
   enzyme: IMP cyclohydrolase, encoded by DCA6866, DCA3273, DCA41512, DCA16435

Genes (8): DCA53206, DCA52716, DCA52718, DCA56447, DCA6866, DCA3273, DCA41512, DCA16435
